Phenylalanine, tyrosine and tryptophan biosynthesis - Rubrobacter marinus
KEGG pathway rmar00400
Organism: Rubrobacter marinus (Prokaryotes > Bacteria > Actinomycetota > Rubrobacter)
Projected from a reference pathway through KEGG orthologs, so not all of it need apply to this organism.
Class: Metabolism > Amino acid metabolism

[Shikimate pathway, phosphoenolpyruvate + erythrose-4P => chorismate (module M00022, complete in this genome)]
Step 1: Phosphoenolpyruvate + D-Erythrose 4-phosphate => 2-Dehydro-3-deoxy-D-arabino-heptonate 7-phosphate. Phosphoenolpyruvate + D-Erythrose 4-phosphate + H2O <=> 2-Dehydro-3-deoxy-D-arabino-heptonate 7-phosphate + Orthophosphate (R01826, EC 2.5.1.54). Catalysed by 3-deoxy-7-phosphoheptulonate synthase: GBA65_05905.
Step 2: 2-Dehydro-3-deoxy-D-arabino-heptonate 7-phosphate => 3-Dehydroquinate. 2-Dehydro-3-deoxy-D-arabino-heptonate 7-phosphate <=> 3-Dehydroquinate + Orthophosphate (R03083, EC 4.2.3.4). Catalysed by 3-dehydroquinate synthase: aroB (GBA65_10415).
Step 3: 3-Dehydroquinate <=> 3-Dehydroshikimate. 3-Dehydroquinate <=> 3-Dehydroshikimate + H2O (R03084, EC 4.2.1.10). Catalysed by 3-dehydroquinate dehydratase II: GBA65_10420.
Step 4: 3-Dehydroshikimate <=> Shikimate. Shikimate + NADP+ <=> 3-Dehydroshikimate + NADPH + H+ (R02413, EC 1.1.1.25). Catalysed by shikimate dehydrogenase: GBA65_08485.
Step 5: Shikimate => Shikimate 3-phosphate. ATP + Shikimate <=> ADP + Shikimate 3-phosphate (R02412, EC 2.7.1.71). Catalysed by shikimate kinase: GBA65_10410.
Step 6: Shikimate 3-phosphate <=> 5-O-(1-Carboxyvinyl)-3-phosphoshikimate. Phosphoenolpyruvate + Shikimate 3-phosphate <=> Orthophosphate + 5-O-(1-Carboxyvinyl)-3-phosphoshikimate (R03460, EC 2.5.1.19). Catalysed by 3-phosphoshikimate 1-carboxyvinyltransferase: aroA (GBA65_10615).
Step 7: 5-O-(1-Carboxyvinyl)-3-phosphoshikimate => Chorismate. 5-O-(1-Carboxyvinyl)-3-phosphoshikimate <=> Chorismate + Orthophosphate (R01714, EC 4.2.3.5). Catalysed by chorismate synthase: aroC (GBA65_10405).

[Tryptophan biosynthesis, chorismate => tryptophan (module M00023, partly present)]
Step 1: Chorismate => Anthranilate. Chorismate + Ammonia <=> Anthranilate + Pyruvate + H2O (R00985, EC 4.1.3.27). Catalysed by anthranilate synthase component I: trpE (GBA65_05900); anthranilate synthase component II: GBA65_06060. Alternatively: Chorismate + L-Glutamine <=> Anthranilate + Pyruvate + L-Glutamate (R00986, EC 4.1.3.27). Catalysed by anthranilate synthase component I: trpE; anthranilate synthase component II: GBA65_06060.
Step 2: Anthranilate <=> N-(5-Phospho-D-ribosyl)anthranilate. N-(5-Phospho-D-ribosyl)anthranilate + Diphosphate <=> Anthranilate + 5-Phospho-alpha-D-ribose 1-diphosphate (R01073, EC 2.4.2.18). Catalysed by anthranilate phosphoribosyltransferase: trpD (GBA65_06065), GBA65_12455.
Step 3: N-(5-Phospho-D-ribosyl)anthranilate <=> 1-(2-Carboxyphenylamino)-1-deoxy-D-ribulose 5-phosphate (R03509, EC 5.3.1.24). Catalysed by phosphoribosylanthranilate isomerase: GBA65_06090.
Step 4: 1-(2-Carboxyphenylamino)-1-deoxy-D-ribulose 5-phosphate <=> Indoleglycerol phosphate. 1-(2-Carboxyphenylamino)-1-deoxy-D-ribulose 5-phosphate <=> Indoleglycerol phosphate + CO2 + H2O (R03508, EC 4.1.1.48). Catalysed by indole-3-glycerol phosphate synthase: GBA65_06070.
Step 5: Indoleglycerol phosphate <=> L-Tryptophan. L-Serine + Indoleglycerol phosphate <=> L-Tryptophan + D-Glyceraldehyde 3-phosphate + H2O (R02722, EC 4.2.1.20). Catalysed by tryptophan synthase beta chain: trpB (GBA65_06095); tryptophan synthase beta chain: GBA65_04000.

[Tyrosine biosynthesis, chorismate => HPP => tyrosine (module M00025, partly present)]
Step 1: Chorismate <=> Prephenate (R01715, EC 5.4.99.5). Catalysed by chorismate mutase / prephenate dehydratase: pheA (GBA65_11910).
Step 2: Prephenate <=> 3-(4-Hydroxyphenyl)pyruvate. Prephenate + NAD+ <=> 3-(4-Hydroxyphenyl)pyruvate + CO2 + NADH + H+ (R01728, EC 1.3.1.12). Catalysed by prephenate dehydrogenase: GBA65_15830.
Step 3: 3-(4-Hydroxyphenyl)pyruvate <=> L-Tyrosine. L-Tyrosine + 2-Oxoglutarate <=> 3-(4-Hydroxyphenyl)pyruvate + L-Glutamate (R00734, EC 2.6.1.9). Catalysed by histidinol-phosphate aminotransferase: GBA65_15825.

[Further reactions]
  Prephenate => Phenylpyruvate. Prephenate <=> Phenylpyruvate + H2O + CO2 (R01373, EC 4.2.1.51). Catalysed by chorismate mutase / prephenate dehydratase: pheA.
  Phenylpyruvate <=> L-Phenylalanine. L-Phenylalanine + 2-Oxoglutarate <=> Phenylpyruvate + L-Glutamate (R00694, EC 2.6.1.9). Catalysed by histidinol-phosphate aminotransferase: GBA65_15825.
  L-Arogenate => L-Phenylalanine. L-Arogenate <=> L-Phenylalanine + H2O + CO2 (R00691, EC 4.2.1.51). Catalysed by chorismate mutase / prephenate dehydratase: pheA.
  Indoleglycerol phosphate <=> Indole. Indoleglycerol phosphate <=> Indole + D-Glyceraldehyde 3-phosphate (R02340, EC 4.2.1.20). Catalysed by tryptophan synthase beta chain: trpB; tryptophan synthase beta chain: GBA65_04000.
  Indole => L-Tryptophan. L-Serine + Indole <=> L-Tryptophan + H2O (R00674, EC 4.2.1.20). Catalysed by tryptophan synthase beta chain: trpB; tryptophan synthase beta chain: GBA65_04000.

[Modules complete in this genome]
  Shikimate pathway, phosphoenolpyruvate + erythrose-4P => chorismate (M00022)
